# Coenzyme metabolism > molybdenum cofactor biosynthesis > precursor Z biosynthesis

Organism: Setaria viridis
Source: MapMan bin assignment (PLAZA 5.0)

Coenzyme metabolism > molybdenum cofactor biosynthesis > precursor Z biosynthesis > cyclic pyranopterin monophosphate synthase (CNX2) (1):
- LOC117861029 (GTP 3',8-cyclase, mitochondrial)

Coenzyme metabolism > molybdenum cofactor biosynthesis > precursor Z biosynthesis > accessory protein (CNX3) (1):
LOC117865559

Identifier: 7.1.1
Parent bin: Coenzyme metabolism > molybdenum cofactor biosynthesis
Child terms with annotated genes: Coenzyme metabolism > molybdenum cofactor biosynthesis > precursor Z biosynthesis > cyclic pyranopterin monophosphate synthase (CNX2) (1); Coenzyme metabolism > molybdenum cofactor biosynthesis > precursor Z biosynthesis > accessory protein (CNX3) (1)
